EMBL GEMs Streptomyces roseoverticillatus NRRL B 3500: Alternate Carbon Metabolism
Organism: Streptomyces roseoverticillatus NRRL B 3500
76 reactions and 92 genes.
The model file names no subsystems; reactions are grouped by the subsystem or pathway that their identifiers have in BiGG, VMH, KEGG or MetaCyc, so a group may be only a fragment of its pathway.

1. 2hh24dd hydratase
   H2O + 2-Hydroxyhepta-2-4-dienedioate -> 2,4-Dihydroxyhept-2-enedioate  (cytosol)
   Genes: WP_030368657.1

2. 2,4-dihydroxyhept-2-ene-1,7-dioic acid aldolase, EC 4.1.2.52
   2,4-Dihydroxyhept-2-enedioate -> Pyruvate + Succinic semialdehyde  (cytosol)

3. Arbutin 6-phosphate glucohydrolase, EC 3.2.1.86
   Arbutin 6-phosphate + H2O -> D-Glucose 6-phosphate + Hydroquinone  (cytosol)
   Genes: WP_043188906.1

4. Phosphoglucomutase, EC 5.4.2.5
   D-Glucose 1-phosphate <-> D-Glucose 6-phosphate  (cytosol)
   Genes: WP_030364846.1

5. Alpha,alpha-trehalose-phosphate synthase (UDP-forming), EC 2.4.1.15
   D-Glucose 6-phosphate + UDPglucose -> H+ + Alpha,alpha'-Trehalose 6-phosphate + UDP  (cytosol)
   Genes: WP_030367222.1

6. Trehalose-phosphatase, EC 3.1.3.12
   H2O + Alpha,alpha'-Trehalose 6-phosphate -> Phosphate + Trehalose  (cytosol)
   Genes: WP_030367220.1 or (WP_030364140.1 and WP_030367220.1)

7. Maltose trehalose isomerase, EC 5.4.99.16
   Trehalose <-> Maltose  (cytosol)
   Genes: WP_030368081.1 or WP_078660387.1

8. Amylomaltase (maltotriose), EC 2.4.1.25
   Maltose + Maltotriose -> D-Glucose + Maltotetraose  (cytosol)
   Genes: WP_030366448.1

9. Amylomaltase (maltotetraose), EC 2.4.1.25
   Maltose + Maltotetraose -> D-Glucose + Maltopentaose  (cytosol)
   Genes: WP_030366448.1

10. Amylomaltase (maltopentaose), EC 2.4.1.25
   Maltose + Maltopentaose -> D-Glucose + Maltohexaose  (cytosol)
   Genes: WP_030366448.1

11. Amylomaltase (maltohexaose), EC 2.4.1.25
   Maltose + Maltohexaose -> D-Glucose + Maltoheptaose  (cytosol)
   Genes: WP_030366448.1

12. Maltooligosyltrehalose synthase (maltopentaose)
   Maltopentaose -> Maltotriosyltrehalose  (cytosol)

13. Maltooligosyltrehalose trehalohydrolase (maltotriosyltrehalose)
   H2O + Maltotriosyltrehalose -> Maltotriose + Trehalose  (cytosol)

14. N-acetylmuramate 6-phosphate hydrolase, EC 4.2.1.126
   N-acetylmuramate 6-phosphate + H2O -> N-Acetyl-D-glucosamine 6-phosphate + D-Lactate  (cytosol)
   Genes: WP_078660269.1

15. N-acetylglucosamine-6-phosphate deacetylase, EC 3.5.1.25
   N-Acetyl-D-glucosamine 6-phosphate + H2O -> Acetate + D-Glucosamine 6-phosphate  (cytosol)
   Genes: WP_030367215.1

16. Glucosamine-6-phosphate deaminase, EC 3.5.99.6
   D-Glucosamine 6-phosphate + H2O -> D-Fructose 6-phosphate + Ammonium  (cytosol)
   Genes: WP_030366262.1 or WP_030367217.1

17. Mannose-6-phosphate isomerase, EC 5.3.1.8
   D-Mannose 6-phosphate <-> D-Fructose 6-phosphate  (cytosol)
   Genes: WP_030364459.1 or WP_030365244.1

18. N-acetylmannosamine 6-phosphate epimerase, EC 5.1.3.9
   N-Acetyl-D-mannosamine 6-phosphate <-> N-Acetyl-D-glucosamine 6-phosphate  (cytosol)

19. Alcohol dehydrogenase (methanol), EC 1.1.1.244
   Methanol + Nicotinamide adenine dinucleotide <-> Formaldehyde + H+ + Nicotinamide adenine dinucleotide - reduced  (cytosol)
   Genes: WP_030367528.1

20. Alcohol dehydrogenase (glycerol), EC 1.1.1.72
   D-Glyceraldehyde + H+ + Nicotinamide adenine dinucleotide - reduced <-> Glycerol + Nicotinamide adenine dinucleotide  (cytosol)
   Genes: WP_030367590.1 or WP_030368326.1

21. Glycerol kinase, EC 2.7.1.30
   ATP + Glycerol -> ADP + Glycerol 3-phosphate + H+  (cytosol)
   Genes: WP_030365464.1 or WP_030367620.1

22. Glycerol-3-phosphatase, EC 3.1.3.21
   Glycerol 3-phosphate + H2O -> Glycerol + Phosphate  (cytosol)
   Genes: WP_030364476.1

23. Aldehyde dehydrogenase (phenylacetaldehyde, NAD), EC 1.2.1.5
   H2O + Nicotinamide adenine dinucleotide + Phenylacetaldehyde <-> 2 H+ + Nicotinamide adenine dinucleotide - reduced + Phenylacetic acid  (cytosol)
   Genes: WP_030367662.1

24. Phenylacetate-CoA ligase, EC 6.2.1.30
   ATP + Coenzyme A + Phenylacetic acid -> AMP + Phenylacetyl-CoA + Diphosphate  (cytosol)
   Genes: WP_030364284.1 or WP_078660087.1

25. Ring 1,2-phenylacetyl-CoA epoxidase (NADPH)
   H+ + Nicotinamide adenine dinucleotide phosphate - reduced + O2 + Phenylacetyl-CoA -> H2O + Nicotinamide adenine dinucleotide phosphate + Ring 1,2-epoxyphenylacetyl-CoA  (cytosol)
   Genes: WP_030366878.1 and WP_030366879.1 and WP_030366881.1 and WP_030366882.1 and WP_078660246.1

26. Ring 1,2-epoxyphenylacetyl-CoA isomerase (oxepin-CoA forming)
   Ring 1,2-epoxyphenylacetyl-CoA <-> 2-oxepin-2(3H)-ylideneacetyl-CoA  (cytosol)
   Genes: WP_030366159.1

27. Oxepin-CoA hydrolase/ 3-oxo-5,6-dehydrosuberyl-CoA semialdehyde dehydrogenase (NADP+)
   2-oxepin-2(3H)-ylideneacetyl-CoA + 2 H2O + Nicotinamide adenine dinucleotide phosphate -> 3-oxo-5,6-dehydrosuberyl-CoA + 2 H+ + Nicotinamide adenine dinucleotide phosphate - reduced  (cytosol)

28. 3-oxo-5,6-dehydrosuberyl-CoA thiolase, EC 2.3.1.223
   3-oxo-5,6-dehydrosuberyl-CoA + Coenzyme A -> 2,3-dehydroadipyl-CoA + Acetyl-CoA  (cytosol)
   Genes: WP_030366159.1 and WP_030369356.1

29. 2,3-dehydroadipyl-CoA hydratase, EC 4.2.1.17
   2,3-dehydroadipyl-CoA + H2O <-> (3S)-3-Hydroxyadipyl-CoA  (cytosol)
   Genes: WP_030365931.1 or WP_052392820.1

30. 3-hydroxyadipyl-CoA dehydrogenase (NAD+), EC 1.1.1.35
   (3S)-3-Hydroxyadipyl-CoA + Nicotinamide adenine dinucleotide <-> H+ + Nicotinamide adenine dinucleotide - reduced + 3-Oxoadipyl-CoA  (cytosol)

31. Acetyl-CoA:acetoacetyl-CoA transferase, EC 2.8.3.8
   Acetoacetate + Acetyl-CoA -> Acetoacetyl-CoA + Acetate  (cytosol)

32. Aldehyde dehydrogenase (propanal, NADP)
   H2O + Nicotinamide adenine dinucleotide phosphate + Propanal -> 2 H+ + Nicotinamide adenine dinucleotide phosphate - reduced + Propionate (n-C3:0)  (cytosol)
   Genes: WP_030365403.1

33. Propionate kinase, EC 2.7.2.15
   ADP + Propanoyl phosphate <-> ATP + Propionate (n-C3:0)  (cytosol)
   Genes: WP_030367220.1 or WP_030368047.1

34. Aldehyde dehydrogenase (butanal, NAD)
   Butanal + H2O + Nicotinamide adenine dinucleotide -> Butyrate (n-C4:0) + 2 H+ + Nicotinamide adenine dinucleotide - reduced  (cytosol)
   Genes: WP_030367333.1 or WP_030368289.1

35. Allantoate amidohydrolase, EC 3.5.3.9
   Allantoate + 2 H+ + 2 H2O -> CO2 + 2 Ammonium + (-)-Ureidoglycolate  (cytosol)
   Genes: WP_030365200.1

36. N-acetyl-D-mannosamine kinase, EC 2.7.1.60
   N-Acetyl-D-mannosamine + ATP -> N-Acetyl-D-mannosamine 6-phosphate + ADP + H+  (cytosol)

37. L-arabinose isomerase, EC 5.3.1.4
   L-Arabinose <-> L-Ribulose  (cytosol)

38. L-ribulokinase (L-ribulose), EC 2.7.1.16
   ATP + L-Ribulose -> ADP + H+ + L-Ribulose 5-phosphate  (cytosol)

39. L-ribulose-phosphate 4-epimerase, EC 5.1.3.4
   L-Ribulose 5-phosphate <-> D-Xylulose 5-phosphate  (cytosol)
   Genes: WP_030368168.1

40. Arginine deiminase, EC 3.5.3.6
   L-Arginine + H2O -> L-Citrulline + Ammonium  (cytosol)
   Genes: WP_030364531.1 or WP_030365976.1

41. 6-phospho-beta-glucosidase
   H2O + 6pgg c -> D-Glucose 6-phosphate + D-Glucose  (cytosol)
   Genes: WP_043188906.1

42. 3,5-cyclic-nucleotide phosphodiesterase
   H2O + Cyclic diguanosine monophosphate -> H+ + 5-Phosphoguanylyl(3->5)guanosine  (cytosol)
   Genes: WP_030366937.1 or WP_030368120.1 or WP_030368719.1 or WP_043191467.1 or WP_078660011.1 or WP_078660145.1 or WP_078660471.1

43. Deoxyribokinase, EC 2.7.1.15
   ATP + Deoxyribose -> 2-Deoxy-D-ribose 5-phosphate + ADP + H+  (cytosol)
   Genes: WP_030365786.1

44. Deoxyribose-phosphate aldolase, EC 4.1.2.4
   2-Deoxy-D-ribose 5-phosphate -> Acetaldehyde + Glyceraldehyde 3-phosphate  (cytosol)
   Genes: WP_043190189.1

45. Aldehyde dehydrogenase (acetaldehyde, NAD), EC 1.2.1.5
   Acetaldehyde + H2O + Nicotinamide adenine dinucleotide -> Acetate + 2 H+ + Nicotinamide adenine dinucleotide - reduced  (cytosol)
   Genes: WP_030365403.1 or WP_030367333.1 or WP_030368289.1 or WP_052393098.1 or WP_078659927.1 or WP_078660430.1

46. Aldehyde dehydrogenase (acetaldehyde, NADP), EC 1.2.1.5
   Acetaldehyde + H2O + Nicotinamide adenine dinucleotide phosphate -> Acetate + 2 H+ + Nicotinamide adenine dinucleotide phosphate - reduced  (cytosol)
   Genes: WP_030365403.1

47. D(-)-tartrate dehydratase, EC 4.2.1.81
   D-tartrate -> H2O + Oxaloacetate  (cytosol)
   Genes: WP_030367534.1

48. Formyl-CoA Transferase, EC 2.8.3.16
   Formyl-CoA + Oxalate <-> Formate + Oxalyl-CoA  (cytosol)
   Genes: WP_043188309.1

49. Fructose-1-phosphate kinase, EC 2.7.1.56
   ATP + D-Fructose 1-phosphate -> ADP + D-Fructose 1,6-bisphosphate + H+  (cytosol)
   Genes: WP_030367214.1

50. Galactokinase, EC 2.7.1.6
   ATP + D-Galactose <-> ADP + Alpha-D-Galactose 1-phosphate + H+  (cytosol)
   Genes: WP_030365139.1

51. Gluconokinase, EC 2.7.1.12
   ATP + D-Gluconate -> 6-Phospho-D-gluconate + ADP + H+  (cytosol)
   Genes: WP_030368254.1

52. Hexokinase (D-fructose:ATP), EC 2.7.1.4
   ATP + D-Fructose -> ADP + D-Fructose 6-phosphate + H+  (cytosol)
   Genes: WP_030364809.1 or WP_030365786.1

53. Hydroxypyruvate isomerase, EC 5.3.1.22
   Hydroxypyruvate <-> 2-Hydroxy-3-oxopropanoate  (cytosol)
   Genes: WP_030367924.1

54. Tartronate semialdehyde reductase, EC 1.1.1.60
   2-Hydroxy-3-oxopropanoate + H+ + Nicotinamide adenine dinucleotide - reduced <-> (R)-Glycerate + Nicotinamide adenine dinucleotide  (cytosol)
   Genes: WP_030367925.1

55. Hydroxypyruvate reductase (NADH), EC 1.1.1.81
   H+ + Hydroxypyruvate + Nicotinamide adenine dinucleotide - reduced -> (R)-Glycerate + Nicotinamide adenine dinucleotide  (cytosol)
   Genes: WP_030364208.1 or WP_043189461.1

56. Ketoinositol reductase
   Myo-Inositol + Nicotinamide adenine dinucleotide phosphate <-> H+ + Nicotinamide adenine dinucleotide phosphate - reduced + 2-Inosose  (cytosol)
   Genes: WP_030364426.1 or WP_030367869.1

57. B-galactosidase, EC 3.2.1.23
   H2O + Lactose -> D-Galactose + D-Glucose  (periplasm)

58. Lactaldehyde dehydrogenase, EC 1.2.1.22
   H2O + L-Lactaldehyde + Nicotinamide adenine dinucleotide -> 2 H+ + L-Lactate + Nicotinamide adenine dinucleotide - reduced  (cytosol)
   Genes: WP_030365403.1 or WP_030367333.1 or WP_030368289.1 or WP_030368326.1 or WP_052393098.1

59. Lacaldehyde reductase (S-propane-1,2-diol forming), EC 1.1.1.77
   H+ + L-Lactaldehyde + Nicotinamide adenine dinucleotide - reduced <-> (S)-Propane-1,2-diol + Nicotinamide adenine dinucleotide  (cytosol)
   Genes: WP_030365858.1

60. Methylmalonyl-CoA mutase
   Succinyl-CoA -> (S)-Methylmalonyl-CoA  (cytosol)
   Genes: WP_078660371.1

61. Methylmalonyl-CoA epimerase, EC 5.1.99.1
   (R)-Methylmalonyl-CoA <-> (S)-Methylmalonyl-CoA  (cytosol)
   Genes: WP_030367702.1 or WP_030368025.1

62. Methylmalonyl-CoA mutase, EC 5.4.99.2
   Succinyl-CoA -> (R)-Methylmalonyl-CoA  (cytosol)
   Genes: WP_078660371.1 or (WP_030364409.1 and WP_030364410.1) or (WP_030368182.1 and WP_030368238.1)

63. Phosphoglycolate phosphatase, EC 3.1.3.18
   2-Phosphoglycolate + H2O -> Glycolate + Phosphate  (cytosol)
   Genes: WP_030368869.1 or WP_030368982.1 or WP_078660545.1

64. Glycolate oxidase
   Glycolate + Ubiquinone-8 -> Glyoxylate + Ubiquinol-8  (cytosol)
   Genes: WP_030369433.1

65. Glycolate oxidase
   Glycolate + Menaquinone 8 -> Glyoxylate + Menaquinol 8  (cytosol)
   Genes: WP_030369433.1

66. Glycolate oxidase
   2-Demethylmenaquinone 8 + Glycolate -> 2-Demethylmenaquinol 8 + Glyoxylate  (cytosol)
   Genes: WP_030369433.1

67. Phosphomannomutase, EC 5.4.2.8
   D-Mannose 1-phosphate <-> D-Mannose 6-phosphate  (cytosol)
   Genes: WP_030364459.1 or WP_030365241.1 or WP_030368383.1 or WP_052392928.1

68. Mannose 6-phosphate phosphatase
   H2O + D-Mannose 6-phosphate -> D-Mannose + Phosphate  (cytosol)
   Genes: WP_030369493.1

69. Hexokinase (D-mannose:ATP), EC 2.7.1.7
   ATP + D-Mannose -> ADP + H+ + D-Mannose 6-phosphate  (cytosol)
   Genes: WP_030364809.1

70. Phosphate acetyltransferase, EC 2.3.1.8
   Phosphate + Propanoyl-CoA -> Coenzyme A + Propanoyl phosphate  (cytosol)
   Genes: WP_030368048.1

71. UDPglucose 4-epimerase, EC 5.1.3.2
   UDPglucose <-> UDPgalactose  (cytosol)
   Genes: WP_030364262.1 or WP_030365138.1 or WP_030365665.1 or WP_030366193.1 or WP_030368545.1 or WP_052392826.1

72. Uridine hydrolase, EC 3.2.2.3
   H2O + Uridine -> D-Ribose + Uracil  (cytosol)

73. Ribokinase, EC 2.7.1.15
   ATP + D-Ribose -> ADP + H+ + Alpha-D-Ribose 5-phosphate  (cytosol)
   Genes: WP_030364974.1 or WP_030365786.1 or WP_078660490.1

74. 3-methyl-2-oxopentanoate dehydrogenase (ferredoxin)
   (S)-3-Methyl-2-oxopentanoate + Coenzyme A + Ferredoxin (oxidized form 4:2) <-> CO2 + H+ + 2-Methylbutanoyl-CoA + Ferredoxin (reduced form 4:2)  (cytosol)

75. Xylose isomerase, EC 5.3.1.5
   D-Xylose <-> D-Xylulose  (cytosol)

76. Xylulokinase, EC 2.7.1.17
   ATP + D-Xylulose -> ADP + H+ + D-Xylulose 5-phosphate  (cytosol)
   Genes: WP_030368843.1 or WP_030369597.1

Genes: WP_030368657.1, WP_043188906.1, WP_078660269.1, WP_030367215.1, WP_030367528.1, WP_030367590.1, WP_030368326.1, WP_030367662.1, WP_030365403.1, WP_030367333.1, WP_030368289.1, WP_052393098.1, WP_078659927.1, WP_078660430.1, WP_030365200.1, WP_030366448.1, WP_030364531.1, WP_030365976.1, WP_030366937.1, WP_030368120.1, WP_030368719.1, WP_043191467.1, WP_078660011.1, WP_078660145.1, WP_078660471.1, WP_030365931.1, WP_052392820.1, WP_030365786.1, WP_043190189.1, WP_030367534.1, WP_043188309.1, WP_030367214.1, WP_030364476.1, WP_030366262.1, WP_030367217.1, WP_030365139.1, WP_030369433.1, WP_030365464.1, WP_030367620.1, WP_030368254.1, WP_030364809.1, WP_030367924.1, WP_030364208.1, WP_043189461.1, WP_030364426.1, WP_030367869.1, WP_030365858.1, WP_030364459.1, WP_030365244.1, WP_030367702.1, WP_030368025.1, WP_078660371.1, WP_030364409.1, WP_030364410.1, WP_030368182.1, WP_030368238.1, WP_030369493.1, WP_030368081.1, WP_078660387.1, WP_030366159.1, WP_030369356.1, WP_030366878.1, WP_030366879.1, WP_030366881.1, WP_030366882.1, WP_078660246.1, WP_030364284.1, WP_078660087.1, WP_030368869.1, WP_030368982.1, WP_078660545.1, WP_030364846.1, WP_030365241.1, WP_030368383.1, WP_052392928.1, WP_030367220.1, WP_030368047.1, WP_030368048.1, WP_030364974.1, WP_078660490.1, WP_030368168.1, WP_030364140.1, WP_030367222.1, WP_030367925.1, WP_030364262.1, WP_030365138.1, WP_030365665.1, WP_030366193.1, WP_030368545.1, WP_052392826.1, WP_030368843.1, WP_030369597.1